Organism: Polystyrenella longa. Proteins placed by automatic annotation (unreviewed entries).

Member: apolipoprotein N-acyltransferase (EC 2.3.1.269). Genes: lnt (Pla110_36590, A0A518CRR7)
  N-terminal S-1,2-diacyl-sn-glyceryl-L-cysteinyl-[lipoprotein] + a glycerophospholipid = N-acyl-S-1,2-diacyl-sn-glyceryl-L-cysteinyl-[lipoprotein] + a 2-acyl-sn-glycero-3-phospholipid + H(+) [RHEA:48228]

Pathway: lipoprotein biosynthesis (N-acyl transfer) (protein modification) in Polystyrenella longa.
